Organism: Prodigiosinella confusarubida. Proteins placed by automatic annotation (unreviewed entries).

Sub-pathway: L-serine from 3-phospho-D-glycerate
Step 1 of 3: phosphoglycerate dehydrogenase (EC 1.1.1.95); 2-oxoglutarate reductase (EC 1.1.1.399). Genes: Ser39006_005745 (A0A2I5TGI5)
  (2R)-3-phosphoglycerate + NAD(+) = 3-phosphooxypyruvate + NADH + H(+) [RHEA:12641]
  (R)-2-hydroxyglutarate + NAD(+) = 2-oxoglutarate + NADH + H(+) [RHEA:49612]
Step 2 of 3: phosphoserine transaminase (EC 2.6.1.52). Genes: serC (Ser39006_015745, A0A2I5T988), Ser39006_001630 (A0A2I5TEF8)
  O-phospho-L-serine + 2-oxoglutarate = 3-phosphooxypyruvate + L-glutamate [RHEA:14329]
  4-(phosphooxy)-L-threonine + 2-oxoglutarate = (R)-3-hydroxy-2-oxo-4-phosphooxybutanoate + L-glutamate [RHEA:16573]
Step 3 of 3: phosphoserine phosphatase (EC 3.1.3.3). Genes: serB (Ser39006_022570, A0A2I5TCQ1)
  O-phospho-L-serine + H2O = L-serine + phosphate [RHEA:21208]
  O-phospho-D-serine + H2O = D-serine + phosphate [RHEA:24873]

Pathway: L-serine biosynthesis (amino-acid biosynthesis) in Prodigiosinella confusarubida.
